Organism: Tepidibacillus decaturensis. Proteins placed by automatic annotation (unreviewed entries).

Sub-pathway: CDP-diacylglycerol from sn-glycerol 3-phosphate
Step 3 of 3: phosphatidate cytidylyltransferase (EC 2.7.7.41). Genes: U473_04865 (A0A135L310)
  a 1,2-diacyl-sn-glycero-3-phosphate + CTP + H(+) = a CDP-1,2-diacyl-sn-glycerol + diphosphate [RHEA:16229]

Pathway: CDP-diacylglycerol biosynthesis (phospholipid metabolism) in Tepidibacillus decaturensis.
